CTP biosynthesis via de novo pathway in Enterococcus cecorum DSM 20682 = ATCC 43198

Class: Pyrimidine metabolism. Proteins placed by automatic annotation (unreviewed entries).

Sub-pathway: UDP from UMP (UMPK route)
Step 1 of 1: UMP kinase (EC 2.7.4.22). Genes: pyrH (OMO_00758, S1RPF5)
  UMP + ATP = UDP + ADP [RHEA:24400]

Sub-pathway: CTP from UDP
Step 2 of 2: CTP synthase (glutamine hydrolyzing) (EC 6.3.4.2). Genes: pyrG (OMO_00031, S1R4A4)
  UTP + L-glutamine + ATP + H2O = CTP + L-glutamate + ADP + phosphate + 2 H(+) [RHEA:26426]
  UTP + NH4(+) + ATP = CTP + ADP + phosphate + 2 H(+) [RHEA:16597]
  L-glutamine + H2O = L-glutamate + NH4(+) [RHEA:15889]
